# Multi-process regulation > phosphatidylinositol and inositol phosphate system > phosphatidylinositol 3,5-bisphosphate signalling

Organism: Lotus japonicus
Source: MapMan bin assignment (MapMan store resource 543)

Multi-process regulation > phosphatidylinositol and inositol phosphate system > phosphatidylinositol 3,5-bisphosphate signalling > phosphatidylinositol 3-phosphate 5-kinase (FAB1) (4):
lotjagi5g1v0283000, lotjagi3g1v0408200, lotjagi4g1v0079500, lotjagi4g1v0319600

Multi-process regulation > phosphatidylinositol and inositol phosphate system > phosphatidylinositol 3,5-bisphosphate signalling > phosphatidylinositol 3,5-bisphosphate biosynthesis scaffold protein (VAC14) (1):
lotjagi2g1v0071300

Multi-process regulation > phosphatidylinositol and inositol phosphate system > phosphatidylinositol 3,5-bisphosphate signalling > phosphatidylinositol 3,5-bisphosphate 5-phosphatase (SAC1) (1):
- lotjagi3g1v0556800

Multi-process regulation > phosphatidylinositol and inositol phosphate system > phosphatidylinositol 3,5-bisphosphate signalling > phosphoinositide signalling effector (ROF) (3):
lotjagi1g1v0592300, lotjagi3g1v0089300, lotjagi4g1v0368800

Identifier: 27.6.3
Parent bin: Multi-process regulation > phosphatidylinositol and inositol phosphate system
Child terms with annotated genes: Multi-process regulation > phosphatidylinositol and inositol phosphate system > phosphatidylinositol 3,5-bisphosphate signalling > phosphatidylinositol 3-phosphate 5-kinase (FAB1) (4); Multi-process regulation > phosphatidylinositol and inositol phosphate system > phosphatidylinositol 3,5-bisphosphate signalling > phosphatidylinositol 3,5-bisphosphate biosynthesis scaffold protein (VAC14) (1); Multi-process regulation > phosphatidylinositol and inositol phosphate system > phosphatidylinositol 3,5-bisphosphate signalling > phosphatidylinositol 3,5-bisphosphate 5-phosphatase (SAC1) (1); Multi-process regulation > phosphatidylinositol and inositol phosphate system > phosphatidylinositol 3,5-bisphosphate signalling > phosphoinositide signalling effector (ROF) (3)
